MapMan bin: Chromatin organisation > post-translational histone modification > histone lysine methylation > class-I histone methyltransferase activities > PRC2 histone methylation complex > associated protein factors > histone H3 methylation reader (PWO)
Species: Panicum hallii
Database: MapMan bin assignment (PLAZA 5.0)
Identifier: 12.3.3.2.1.2.6
Parent bin: Chromatin organisation > post-translational histone modification > histone lysine methylation > class-I histone methyltransferase activities > PRC2 histone methylation complex > associated protein factors

Genes assigned to this bin (3):
- Pahal.3G153400
- Pahal.5G281300
- Pahal.1G360200
